LPS core biosynthesis in Carbonactinospora thermoautotrophica

Class: Bacterial outer membrane biogenesis. Proteins placed by automatic annotation (unreviewed entries).

Member: D-glycero-beta-D-manno-heptose 1-phosphate adenylyltransferase (EC 2.7.7.70); D-glycero-beta-D-manno-heptose-7-phosphate kinase (EC 2.7.1.167). Genes: hldE (LI90_4173, A0A132MZ82)
  D-glycero-beta-D-manno-heptose 1-phosphate + ATP + H(+) = ADP-D-glycero-beta-D-manno-heptose + diphosphate [RHEA:27465]
  D-glycero-beta-D-manno-heptose 7-phosphate + ATP = D-glycero-beta-D-manno-heptose 1,7-bisphosphate + ADP + H(+) [RHEA:27473]
